# Phenylalanine, tyrosine and tryptophan biosynthesis - Shewanella bicestrii
KEGG pathway sbj00400
Organism: Shewanella bicestrii (Prokaryotes > Bacteria > other Gammaproteobacteria > Shewanella)
Genes are placed on KEGG's reference pathway by orthology. The organism may not use every step.
Class: Metabolism > Amino acid metabolism

Shikimate pathway, phosphoenolpyruvate + erythrose-4P => chorismate (module M00022, complete in this genome):
(1) Phosphoenolpyruvate + D-Erythrose 4-phosphate => 2-Dehydro-3-deoxy-D-arabino-heptonate 7-phosphate. Phosphoenolpyruvate + D-Erythrose 4-phosphate + H2O <=> 2-Dehydro-3-deoxy-D-arabino-heptonate 7-phosphate + Orthophosphate (R01826, EC 2.5.1.54). Catalysed by 3-deoxy-7-phosphoheptulonate synthase: CF168_03145, CF168_05785, CF168_12050.
(2) 2-Dehydro-3-deoxy-D-arabino-heptonate 7-phosphate => 3-Dehydroquinate. 2-Dehydro-3-deoxy-D-arabino-heptonate 7-phosphate <=> 3-Dehydroquinate + Orthophosphate (R03083, EC 4.2.3.4). Catalysed by 3-dehydroquinate synthase: CF168_01345.
(3) 3-Dehydroquinate <=> 3-Dehydroshikimate. 3-Dehydroquinate <=> 3-Dehydroshikimate + H2O (R03084, EC 4.2.1.10). Catalysed by 3-dehydroquinate dehydratase II: aroQ (CF168_18270).
(4) 3-Dehydroshikimate <=> Shikimate. Shikimate + NADP+ <=> 3-Dehydroshikimate + NADPH + H+ (R02413, EC 1.1.1.25). Catalysed by shikimate dehydrogenase: CF168_00220.
(5) Shikimate => Shikimate 3-phosphate. ATP + Shikimate <=> ADP + Shikimate 3-phosphate (R02412, EC 2.7.1.71). Catalysed by shikimate kinase: CF168_01340.
(6) Shikimate 3-phosphate <=> 5-O-(1-Carboxyvinyl)-3-phosphoshikimate. Phosphoenolpyruvate + Shikimate 3-phosphate <=> Orthophosphate + 5-O-(1-Carboxyvinyl)-3-phosphoshikimate (R03460, EC 2.5.1.19). Catalysed by 3-phosphoshikimate 1-carboxyvinyltransferase: aroA (CF168_10815).
(7) 5-O-(1-Carboxyvinyl)-3-phosphoshikimate => Chorismate. 5-O-(1-Carboxyvinyl)-3-phosphoshikimate <=> Chorismate + Orthophosphate (R01714, EC 4.2.3.5). Catalysed by chorismate synthase: CF168_13420.

Tryptophan biosynthesis, chorismate => tryptophan (module M00023, complete in this genome):
(1) Chorismate => Anthranilate. Chorismate + Ammonia <=> Anthranilate + Pyruvate + H2O (R00985, EC 4.1.3.27). Catalysed by anthranilate synthase component I: CF168_13155; anthranilate synthase component II: CF168_13160. Alternatively: Chorismate + L-Glutamine <=> Anthranilate + Pyruvate + L-Glutamate (R00986, EC 4.1.3.27). Catalysed by anthranilate synthase component I: CF168_13155; anthranilate synthase component II: CF168_13160.
(2) Anthranilate <=> N-(5-Phospho-D-ribosyl)anthranilate. N-(5-Phospho-D-ribosyl)anthranilate + Diphosphate <=> Anthranilate + 5-Phospho-alpha-D-ribose 1-diphosphate (R01073, EC 2.4.2.18). Catalysed by anthranilate phosphoribosyltransferase: trpD (CF168_13165).
(3) N-(5-Phospho-D-ribosyl)anthranilate <=> 1-(2-Carboxyphenylamino)-1-deoxy-D-ribulose 5-phosphate (R03509, EC 5.3.1.24). Catalysed by indole-3-glycerol phosphate synthase / phosphoribosylanthranilate isomerase: CF168_13170.
(4) 1-(2-Carboxyphenylamino)-1-deoxy-D-ribulose 5-phosphate <=> Indoleglycerol phosphate. 1-(2-Carboxyphenylamino)-1-deoxy-D-ribulose 5-phosphate <=> Indoleglycerol phosphate + CO2 + H2O (R03508, EC 4.1.1.48). Catalysed by indole-3-glycerol phosphate synthase / phosphoribosylanthranilate isomerase: CF168_13170.
(5) Indoleglycerol phosphate <=> L-Tryptophan. L-Serine + Indoleglycerol phosphate <=> L-Tryptophan + D-Glyceraldehyde 3-phosphate + H2O (R02722, EC 4.2.1.20). Catalysed by tryptophan synthase alpha chain: CF168_13180; tryptophan synthase beta chain: trpB (CF168_13175).

Phenylalanine biosynthesis, chorismate => phenylpyruvate => phenylalanine (module M00024, complete in this genome):
(1) Chorismate <=> Prephenate (R01715, EC 5.4.99.5). Catalysed by chorismate mutase / prephenate dehydratase: CF168_05815; chorismate mutase / prephenate dehydrogenase: tyrA (CF168_05790).
(2) Prephenate => Phenylpyruvate. Prephenate <=> Phenylpyruvate + H2O + CO2 (R01373, EC 4.2.1.51). Catalysed by chorismate mutase / prephenate dehydratase: CF168_05815.
(3) Phenylpyruvate <=> L-Phenylalanine. L-Phenylalanine + 2-Oxoglutarate <=> Phenylpyruvate + L-Glutamate (R00694, EC 2.6.1.1, 2.6.1.57, 2.6.1.9). Catalysed by aspartate aminotransferase: CF168_10820; histidinol-phosphate aminotransferase: CF168_11465; aromatic-amino-acid transaminase: CF168_10150.

Tyrosine biosynthesis, chorismate => HPP => tyrosine (module M00025, complete in this genome):
(1) Chorismate <=> Prephenate. Reaction R01715 (CF168_05815, tyrA), as in step 1 of module M00024.
(2) Prephenate <=> 3-(4-Hydroxyphenyl)pyruvate. Prephenate + NAD+ <=> 3-(4-Hydroxyphenyl)pyruvate + CO2 + NADH + H+ (R01728, EC 1.3.1.12). Catalysed by chorismate mutase / prephenate dehydrogenase: tyrA.
(3) 3-(4-Hydroxyphenyl)pyruvate <=> L-Tyrosine. L-Tyrosine + 2-Oxoglutarate <=> 3-(4-Hydroxyphenyl)pyruvate + L-Glutamate (R00734, EC 2.6.1.1, 2.6.1.57, 2.6.1.9). Catalysed by aspartate aminotransferase: CF168_10820; histidinol-phosphate aminotransferase: CF168_11465; aromatic-amino-acid transaminase: CF168_10150.

Further reactions:
  Prephenate => L-Arogenate. Oxaloacetate + L-Arogenate <=> L-Aspartate + Prephenate (R01731, EC 2.6.1.57). Catalysed by aromatic-amino-acid transaminase: CF168_10150.
  L-Arogenate => L-Phenylalanine. L-Arogenate <=> L-Phenylalanine + H2O + CO2 (R00691, EC 4.2.1.51). Catalysed by chorismate mutase / prephenate dehydratase: CF168_05815.
  Indoleglycerol phosphate <=> Indole. Indoleglycerol phosphate <=> Indole + D-Glyceraldehyde 3-phosphate (R02340, EC 4.2.1.20). Catalysed by tryptophan synthase alpha chain: CF168_13180; tryptophan synthase beta chain: trpB.
  Indole => L-Tryptophan. L-Serine + Indole <=> L-Tryptophan + H2O (R00674, EC 4.2.1.20). Catalysed by tryptophan synthase alpha chain: CF168_13180; tryptophan synthase beta chain: trpB.
  L-Phenylalanine => L-Tyrosine. Tetrahydrobiopterin + L-Phenylalanine + Oxygen <=> Dihydrobiopterin + L-Tyrosine + H2O (R01795, EC 1.14.16.1). Catalysed by phenylalanine-4-hydroxylase: CF168_06990.

Modules complete in this genome:
  Shikimate pathway, phosphoenolpyruvate + erythrose-4P => chorismate (M00022)
  Tryptophan biosynthesis, chorismate => tryptophan (M00023)
  Phenylalanine biosynthesis, chorismate => phenylpyruvate => phenylalanine (M00024)
  Tyrosine biosynthesis, chorismate => HPP => tyrosine (M00025)
